Isomerases: intramolecular transferases (EC 5.4) in the metabolic network bigg_e_coli_core of Escherichia coli (strain K12)

- Phosphoglycerate mutase (PGM): (2R)-2-phosphoglycerate <=> (2R)-3-phosphoglycerate [cytoplasm]. Genes: gpmA or ytjC or gpmM. EC 5.4.2.11, 5.4.2.12
